# FoxO signaling pathway - Colossoma macropomum (tambaqui)
KEGG pathway cmao04068
Organism: Colossoma macropomum (tambaqui) (Eukaryotes > Animals > Fishes > Characiformes)
Projected from a reference pathway through KEGG orthologs, so not all of it need apply to this organism.
Class: Environmental Information Processing > Signal transduction

The forkhead box O (FOXO) family of transcription factors regulates the expression of genes in cellular physiological events including apoptosis, cell-cycle control, glucose metabolism, oxidative stress resistance, and longevity. A central regulatory mechanism of FOXO proteins is phosphorylation by the serine-threonine kinase Akt/protein kinase B (Akt/PKB), downstream of phosphatidylinositol 3-kinase (PI3K), in response to insulin or several growth factors. Phosphorylation at three conserved residues results in the export of FOXO proteins from the nucleus to the cytoplasm, thereby decreasing expression of FOXO target genes. In contrast, the stress-activated c-Jun N-terminal kinase (JNK) and the energy sensing AMP-activated protein kinase (AMPK), upon oxidative and nutrient stress stimuli phosphorylate and activate FoxOs. Aside from PKB, JNK and AMPK, FOXOs are regulated by multiple players through several post-translational modifications, including phosphorylation, but also acetylation, methylation and ubiquitylation.

[Interactions and regulation (reference wiring, genes placed by orthology)]
- tgfb1a group (tgfb1a, tgfb1b, tgfb5, tgfb2, tgfb3) activates tgfbr1b group (tgfbr1b, tgfbr2l, tgfbr2b, 118801892 [TGFBR2]).
- tgfbr1b group activates smad3a/smad3b.
- ADP activates stk11.
- stk11 activates prkaa1 group (prkaa1, prkaa2, prkab2, prkab1b, prkab1a, prkag3a, prkag3b, prkag1, prkag2b, 118798670 [PRKAG]) and foxo1a group (foxo1a, foxo1b, foxo3b, foxo3a, foxo4, foxo6a) by phosphorylation.
- prkaa1 group activates foxo1a group by phosphorylation.
- AMP activates stk11.
- smad4a group (smad4a, smad4b, si:dkey-222b8.1, si:dkey-239n17.4) activates smad3a/smad3b.
- mapk8b group (mapk8b, mapk8a, mapk10, mapk9) activates foxo1a group by phosphorylation.
- 118808687 [STK4] activates foxo1a group by phosphorylation.
- nlk2/nlk1 inhibits foxo1a group by phosphorylation.
- igf1 activates igf1ra/igf1rb.
- igf1ra/igf1rb activates irs1 group (irs1, irs2a, irs4a, irs2b, irs4b).
- irs1 group activates pik3cb group (pik3cb, pik3ca, pik3cd, pik3r3b, pik3r1, zgc:158659).
- pik3cb group activates Phosphatidylinositol-3,4,5-trisphosphate.
- Phosphatidylinositol-3,4,5-trisphosphate activates pdpk1a/pdpk1b.
- pdpk1a/pdpk1b activates ikbkb/118810516 [IKBKA]/118810719 [IKBKA], akt3b group (akt3b, akt3a, akt2, akt1, 118815953 [AKT]) and sgk2b group (sgk2b, sgk2a, sgk3, si:ch211-195b13.1, 118822004 [SGK1]) by phosphorylation.
- sgk2b group inhibits foxo1a group by phosphorylation.
- akt3b group activates ikbkb/118810516 [IKBKA]/118810719 [IKBKA] by phosphorylation.
- akt3b group inhibits foxo1a group by phosphorylation.
- ikbkb/118810516 [IKBKA]/118810719 [IKBKA] inhibits foxo1a group by phosphorylation.
- ikbkb/118810516 [IKBKA]/118810719 [IKBKA] inhibits ptenb/ptena.
- ptenb/ptena inhibits Phosphatidylinositol-3,4,5-trisphosphate by dephosphorylation.
- ins/insb/118800533 [INS] activates insrb/insra.
- insrb/insra activates irs1 group.
- setd7 inhibits foxo1a group by methylation.
- L-Glutamate activates grm1a/grm1b.
- grm1a/grm1b binds homer2 group (homer2, homer3b, homer1, homer1b, 118796926 [HOMER]) and agap2/118799512 [AGAP2].
- homer2 group indirectly activates pik3cb group.
- agap2/118799512 [AGAP2] indirectly activates pik3cb group.
- il6 indirectly activates stat3.
- stat3 activates foxo1a group.
- il10/118800021 [IL10] indirectly activates stat3.
- csnk1e/118804519 [CSNK1E] activates foxo1a group by phosphorylation.
- mapk14b group (mapk14b, mapk12b, mapk11, mapk14a, mapk13, mapk12a, zgc:171775) activates foxo1a group by phosphorylation.
- cdk2 inhibits foxo1a group by phosphorylation.
- prmt1 activates foxo1a group by methylation.
- usp7 inhibits foxo1a group.
- foxo1a group induces expression of ccnb1 group (ccnb1, ccnb2, ccnb3, 118820194 [CCNB3]), ccnd1/ccnd2a/ccnd2b, ccng2, cdkn2, cdkn2d, cdkn1a/cdkn1d, cdkn1bb/cdkn1ba, rbl2, plk1 group (plk1, plk2b, plk2a, plk3, plk4), gadd45aa group (gadd45aa, gadd45ab, gadd45ga, gadd45ba, gadd45bb, 118820040 [GADD45]), faslg, bcl2l11, tnfsf10, bcl6aa/bcl6ab, bnip3, atg12, gabarapl2 group (gabarapl2, gabarapb, 118814956 [GABARAP], zgc:92606), cat, sod2, atm, pck2/pck1, g6pca.2 group (g6pca.2, g6pca.1, g6pc3, g6pcb), il7r, klf2b/klf2a, s1pr1/s1pr4, rag1/rag2, fbxo25/fbxo32 and si:ch73-6k14.2.
- egf activates egfra/118823220 [EGFR].
- egfra/118823220 [EGFR] activates grb2a/grb2b.
- grb2a/grb2b activates sos2/sos1.
- sos2/sos1 activates hrasa group (hrasa, hrasb, kras, nras, zgc:55558).
- hrasa group activates braf group (braf, raf1b, raf1a, araf).
- braf group activates map2k1/map2k2b/map2k2a by phosphorylation.
- map2k1/map2k2b/map2k2a activates mapk3/mapk1 by phosphorylation.
- mapk3/mapk1 inhibits foxo1a group by phosphorylation.

[Genes]
- egfra (118796721): epidermal growth factor receptor [K04361; EC 2.7.10.1]
- 118796926: homer [K15010]
- tgfb1a (118796969): transforming growth factor, beta 1a [K13375]
- atm (118796987): serine-protein kinase ATM isoform X1 [K04728; EC 2.7.11.1]
- stk11 (118796994): serine/threonine-protein kinase STK11 [K07298; EC 2.7.11.1]
- prkab2 (118797122): 5'-AMP-activated protein kinase subunit beta-2 [K07199]
- map2k2b (118797185): dual specificity mitogen-activated protein kinase kinase 2b [K04369; EC 2.7.12.2]
- gadd45aa (118797223): growth arrest and DNA-damage-inducible, alpha, a [K04402]
- klf2b (118797245): Krueppel-like factor 2b [K17845]
- akt3b (118798278): RAC-gamma serine/threonine-protein kinase [K04456; EC 2.7.11.1]
- irs2a (118798413): insulin receptor substrate 2a [K07187]
- sgk3 (118798629): serine/threonine-protein kinase Sgk3 [K13304; EC 2.7.11.1]
- 118798670: 5'-AMP-activated protein kinase, regulatory gamma subunit [K07200]
- tnfsf10 (118798701): tumor necrosis factor ligand superfamily member 10 [K04721]
- sgk2b (118798768): serine/threonine-protein kinase Sgk2b [K13302; EC 2.7.11.1]
- irs1 (118798903): insulin receptor substrate 1-B [K16172]
- cdk2 (118799445): cyclin-dependent kinase 2 [K02206; EC 2.7.11.22]
- raf1b (118799451): RAF proto-oncogene serine/threonine-protein kinase [K04366; EC 2.7.11.1]
- 118799512: Arf-GAP with GTPase, ANK repeat and PH domain-containing protein 2 [K17848]
- il10 (118799562): interleukin-10 [K05443]
- cdkn1a (118799630): cyclin-dependent kinase inhibitor 1 isoform X1 [K06625]
- mapk14b (118799753): mitogen-activated protein kinase 14B isoform X1 [K04441; EC 2.7.11.24]
- 118800021: interleukin 10 [K05443]
- csnk1e (118800242): casein kinase I isoform X1 [K08960; EC 2.7.11.1]
- prmt1 (118800522): protein arginine N-methyltransferase 1 [K11434; EC 2.1.1.319]
- 118800533: insulin [K04526]
- pck2 (118801245): phosphoenolpyruvate carboxykinase [GTP], mitochondrial [K01596; EC 4.1.1.32]
- ins (118801651): insulin [K04526]
- 118801892: TGF-beta receptor type-2-like [K04388; EC 2.7.11.30]
- pik3cb (118801967): phosphatidylinositol 4,5-bisphosphate 3-kinase catalytic subunit beta isoform isoform X1 [K00922; EC 2.7.1.153]
- plk1 (118802152): serine/threonine-protein kinase PLK1 [K06631; EC 2.7.11.21]
- prkag3a (118802319): 5'-AMP-activated protein kinase subunit gamma-1 isoform X1 [K07200]
- prkaa1 (118802406): 5'-AMP-activated protein kinase catalytic subunit alpha-1 [K07198; EC 2.7.11.31]
- foxo1a (118802946): forkhead box protein O1-A [K07201]
- homer2 (118803973): homer protein homolog 2 [K15010]
- nlk2 (118804040): serine/threonine-protein kinase NLK [K04468; EC 2.7.11.24]
- 118804519: casein kinase I [K08960; EC 2.7.11.1]
- 118804602: LOW QUALITY PROTEIN: CREB-binding protein-like [K04498; EC 2.3.1.48]
- si:ch211-195b13.1 (118805276): STKc_SGK domain-containing protein isoform X1 [K13302; EC 2.7.11.1]
- si:dkey-222b8.1 (118805292): mothers against decapentaplegic homolog 4 [K04501]
- ep300b (118805374): histone acetyltransferase p300 isoform X1 [K04498; EC 2.3.1.48]
- pdpk1a (118805760): 3-phosphoinositide-dependent protein kinase 1a [K06276; EC 2.7.11.1]
- il6 (118806159): interleukin-6 [K05405]
- insb (118806420): preproinsulin b [K04526]
- egf (118806475): pro-epidermal growth factor [K04357]
- gabarapl2 (118806558): gamma-aminobutyric acid receptor-associated protein-like 2 [K08341]
- ccnd2a (118806699): G1/S-specific cyclin-D2a isoform X1 [K10151]
- prkag3b (118806829): 5'-AMP-activated protein kinase subunit gamma-3b isoform X1 [K07200]
- tgfb5 (118806906): transforming growth factor beta-2 proprotein [K13376]
- setd7 (118806996): histone-lysine N-methyltransferase SETD7 [K11431; EC 2.1.1.364]
- tgfbr2l (118807159): TGF-beta receptor type-2 [K04388; EC 2.7.11.30]
- foxo4 (118807219): forkhead box protein O4 [K12358]
- gadd45ab (118807727): growth arrest and DNA-damage-inducible, alpha, b [K04402]
- cdkn2d (118807906): cyclin-dependent kinase 4 inhibitor D [K06623]
- bcl6aa (118808029): BCL6A transcription repressor a isoform X1 [K15618]
- grb2a (118808138): LOW QUALITY PROTEIN: growth factor receptor-bound protein 2a [K04364]
- pik3r3b (118808170): phosphoinositide-3-kinase, regulatory subunit 3b (gamma) isoform X1 [K02649]
- prkag1 (118808407): 5'-AMP-activated protein kinase subunit gamma-1 [K07200]
- pck1 (118808615): phosphoenolpyruvate carboxykinase, cytosolic [GTP] [K01596; EC 4.1.1.32]
- 118808687: serine/threonine-protein kinase 4-like [K04411]
- bnip3 (118809090): BCL2/adenovirus E1B 19 kDa protein-interacting protein 3 [K15464]
- g6pca.2 (118809162): glucose-6-phosphatase [K01084; EC 3.1.3.9]
- g6pca.1 (118809163): glucose-6-phosphatase a, catalytic subunit, tandem duplicate 1 [K01084; EC 3.1.3.9]
- ep300a (118809498): histone acetyltransferase p300 isoform X1 [K04498; EC 2.3.1.48]
- ptenb (118809576): phosphatidylinositol 3,4,5-trisphosphate 3-phosphatase and dual-specificity protein phosphatase PTEN [K01110; EC 3.1.3.16, 3.1.3.48, 3.1.3.67]
- mapk8b (118809785): mitogen-activated protein kinase 8 isoform X1 [K04440; EC 2.7.11.24]
- g6pc3 (118809805): glucose-6-phosphatase 3 [K01084; EC 3.1.3.9]
- bcl2l11 (118810097): bcl-2-like protein 11 [K16341]
- akt3a (118810240): RAC-gamma serine/threonine-protein kinase isoform X1 [K04456; EC 2.7.11.1]
- mapk8a (118810413): mitogen-activated protein kinase 8 isoform X1 [K04440; EC 2.7.11.24]
- si:ch73-6k14.2 (118810427): protein DEPP [K27679]
- 118810516: inhibitor of nuclear factor kappa-B kinase subunit alpha-like isoform X1 [K04467; EC 2.7.11.10]
- 118810719: inhibitor of nuclear factor kappa-B kinase subunit alpha isoform X1 [K04467; EC 2.7.11.10]
- sirt1 (118810738): NAD-dependent protein deacetylase sirtuin-1 isoform X1 [K11411; EC 2.3.1.286]
- cdkn2 (118810754): cyclin-dependent kinase 4 inhibitor B [K04685]
- sos2 (118811059): son of sevenless homolog 2 [K03099]
- hrasa (118811525): HRas proto-oncogene, GTPase a [K02833]
- kras (118811569): GTPase KRas isoform X1 [K07827]
- rag1 (118811587): V(D)J recombination-activating protein 1 [K10628; EC 2.3.2.27]
- rag2 (118811588): V(D)J recombination-activating protein 2 [K10988]
- rbl2 (118811624): retinoblastoma-like protein 2 isoform X1 [K16332]
- cdkn1bb (118811853): cyclin-dependent kinase inhibitor 1Bb [K06624]
- cat (118811972): catalase [K03781; EC 1.11.1.6]
- mapk12b (118812248): mitogen-activated protein kinase 12b isoform X1 [K04441; EC 2.7.11.24]
- mapk11 (118812249): mitogen-activated protein kinase 11 [K04441; EC 2.7.11.24]
- ccnd2b (118812280): G1/S-specific cyclin-D2b [K10151]
- mdm2 (118812327): E3 ubiquitin-protein ligase Mdm2 [K06643; EC 2.3.2.27]
- cdkn1d (118812411): cyclin-dependent kinase inhibitor 1D [K06625]
- cdkn1ba (118812475): cyclin-dependent kinase inhibitor 1Ba [K06624]
- braf (118812517): serine/threonine-protein kinase B-raf isoform X1 [K04365; EC 2.7.11.1]
- igf1 (118812612): insulin-like growth factor I isoform X1 [K05459]
- gadd45ga (118813019): growth arrest and DNA-damage-inducible, gamma a [K04402]
- prkab1b (118813077): 5'-AMP-activated protein kinase subunit beta-1b isoform X1 [K07199]
- mapk14a (118813192): mitogen-activated protein kinase 14A isoform X1 [K04441; EC 2.7.11.24]
- ikbkb (118813511): inhibitor of nuclear factor kappa-B kinase subunit beta [K07209; EC 2.7.11.10]
- mapk13 (118813814): mitogen-activated protein kinase 13 [K04441; EC 2.7.11.24]
- nras (118813822): GTPase NRas [K07828]
- plk2b (118813852): serine/threonine-protein kinase PLK2b [K08861; EC 2.7.11.21]
- atg12 (118814353): ubiquitin-like protein ATG12 [K08336]
- ccnb1 (118814570): G2/mitotic-specific cyclin-B1 [K05868]
- pik3r1 (118814571): phosphatidylinositol 3-kinase regulatory subunit alpha isoform X1 [K02649]
- 118814956: gamma-aminobutyric acid receptor-associated protein [K08341]
- prkaa2 (118815456): 5'-AMP-activated protein kinase catalytic subunit alpha-2 [K07198; EC 2.7.11.31]
- sod2 (118815611): superoxide dismutase [Mn], mitochondrial [K04564; EC 1.15.1.1]
- grm1a (118815893): metabotropic glutamate receptor 1 [K04603]
- foxo3b (118815901): forkhead box protein O3B [K09408]
- 118815953: LOW QUALITY PROTEIN: RAC-alpha serine/threonine-protein kinase-like [K04456; EC 2.7.11.1]
- faslg (118816146): tumor necrosis factor ligand superfamily member 6 [K04389]
- tgfbr1b (118816435): TGF-beta receptor type-1b [K04674; EC 2.7.11.30]
- foxg1d (118816840): forkhead box protein G1 [K09385]
- si:dkey-239n17.4 (118816927): mothers against decapentaplegic homolog 4 [K04501]
- ccnb2 (118817342): G2/mitotic-specific cyclin-B2 [K21770]
- smad3a (118817497): mothers against decapentaplegic homolog 3a [K23605]
- hrasb (118817540): HRas proto-oncogene, GTPase b isoform X1 [K02833]
- smad3b (118817717): mothers against decapentaplegic homolog 3b [K23605]
- akt2 (118818017): RAC-beta serine/threonine-protein kinase [K04456; EC 2.7.11.1]
- mapk12a (118818088): mitogen-activated protein kinase 12 [K04441; EC 2.7.11.24]
- map2k1 (118818240): dual specificity mitogen-activated protein kinase kinase 1 [K04368; EC 2.7.12.2]
- igf1ra (118818325): insulin-like growth factor 1a receptor isoform X1 [K05087; EC 2.7.10.1]
- map2k2a (118818647): dual specificity mitogen-activated protein kinase kinase 2a [K04369; EC 2.7.12.2]
- insrb (118818705): insulin receptor b isoform X1 [K04527; EC 2.7.10.1]
- pik3ca (118818810): phosphatidylinositol 4,5-bisphosphate 3-kinase catalytic subunit alpha isoform isoform X1 [K00922; EC 2.7.1.153]
- gadd45ba (118818878): growth arrest and DNA-damage-inducible, beta a isoform X1 [K04402]
- ccnd1 (118818888): G1/S-specific cyclin-D1 [K04503]
- foxo6a (118818928): forkhead box protein O6 [K17847]
- foxg1b (118819087): forkhead box protein G1b [K09385]
- homer3b (118819124): homer protein homolog 3b [K15010]
- klf2a (118819310): Krueppel-like factor 2a [K17845]
- sos1 (118819349): son of sevenless homolog 1 isoform X1 [K03099]
- s1pr1 (118819371): sphingosine 1-phosphate receptor 1 [K04288]
- igf1rb (118819471): insulin-like growth factor 1b receptor [K05087; EC 2.7.10.1]
- s1pr4 (118819518): sphingosine 1-phosphate receptor 4 [K04293]
- tgfb2 (118819641): transforming growth factor beta-2 proprotein [K13376]
- ccng2 (118819736): cyclin-G2 [K10146]
- tgfbr2b (118819778): TGF-beta receptor type-2 [K04388; EC 2.7.11.30]
- tgfb1b (118819844): transforming growth factor beta-1 proprotein [K13375]
- skp2 (118819980): S-phase kinase-associated protein 2 isoform X1 [K03875]
- mapk10 (118820022): mitogen-activated protein kinase 10 isoform X1 [K04440; EC 2.7.11.24]
- 118820040: growth arrest and DNA damage-inducible protein GADD45 gamma-like [K04402]
- irs4a (118820113): insulin receptor substrate 2-B [K07187]
- 118820194: G2\/mitotic-specific cyclin-B3-like [K21771]
- homer1 (118820292): homer [K15010]
- mapk9 (118820354): mitogen-activated protein kinase 9 isoform X1 [K04440; EC 2.7.11.24]
- il7r (118820374): interleukin-7 receptor subunit alpha isoform X1 [K05072]
- grb2b (118820918): growth factor receptor-bound protein 2b [K04364]
- nlk1 (118820972): nemo-like kinase, type 1 [K04468; EC 2.7.11.24]
- mapk3 (118820974): mitogen-activated protein kinase 3 [K04371; EC 2.7.11.24]
- usp7 (118821065): ubiquitin carboxyl-terminal hydrolase 7 isoform X1 [K11838; EC 3.4.19.12]
- zgc:55558 (118821270): GTPase HRas [K07827]
- stat3 (118821460): signal transducer and activator of transcription 3 isoform X1 [K04692]
- g6pcb (118821809): glucose-6-phosphatase b [K01084; EC 3.1.3.9]
- 118822004: LOW QUALITY PROTEIN: serine/threonine-protein kinase Sgk1-like [K13302; EC 2.7.11.1]
- zgc:158659 (118822140): phosphatidylinositol 4,5-bisphosphate 3-kinase catalytic subunit alpha isoform [K00922; EC 2.7.1.153]
- fbxo25 (118822146): F-box only protein 25 isoform X1 [K10305]
- raf1a (118822149): raf-1 proto-oncogene, serine/threonine kinase a isoform X1 [K04366; EC 2.7.11.1]
- pdpk1b (118822345): 3-phosphoinositide-dependent protein kinase 1 [K06276; EC 2.7.11.1]
- sgk2a (118822424): serine/threonine-protein kinase Sgk2 [K13303; EC 2.7.11.1]
- agap2 (118822582): arf-GAP with GTPase, ANK repeat and PH domain-containing protein 2 isoform X1 [K17848]
- zgc:171775 (118822615): STKc_p38 domain-containing protein [K04441; EC 2.7.11.24]
- pik3cd (118822617): phosphatidylinositol 4,5-bisphosphate 3-kinase catalytic subunit delta isoform [K00922; EC 2.7.1.153]
- 118823220: epidermal growth factor receptor-like isoform X1 [K04361; EC 2.7.10.1]
- akt1 (118823237): RAC-alpha serine/threonine-protein kinase [K04456; EC 2.7.11.1]
- ptena (118823275): phosphatase and tensin homolog A isoform X1 [K01110; EC 3.1.3.16, 3.1.3.48, 3.1.3.67]
- foxo3a (118823431): forkhead box protein O3a [K09408]
- tgfb3 (118823493): transforming growth factor beta-3 proprotein [K13377]
- foxg1a (118823675): forkhead box protein G1 [K09385]
- plk4 (118824008): serine/threonine-protein kinase PLK4 [K08863; EC 2.7.11.21]
- fbxo32 (118824036): F-box only protein 32 [K10305]
- grm1b (118824045): metabotropic glutamate receptor 1b isoform X1 [K04603]
- plk2a (118824296): LOW QUALITY PROTEIN: serine/threonine-protein kinase PLK2 [K08861; EC 2.7.11.21]
- foxo1b (118824428): forkhead box protein O1-B [K07201]
- irs2b (118824744): insulin receptor substrate 2 [K07187]
- zgc:92606 (118824886): gamma-aminobutyric acid receptor-associated protein-like 1 [K08341]
- prkab1a (118824972): 5'-AMP-activated protein kinase subunit beta-1a [K07199]
- smad4a (118825297): mothers against decapentaplegic homolog 4a isoform X1 [K04501]
- prkag2b (118825561): 5'-AMP-activated protein kinase subunit gamma-1 isoform X1 [K07200]
- 118825642: MFS transporter, SP family, solute carrier family 2 (facilitated glucose transporter), member 4 [K07191]
- gadd45bb (118825864): growth arrest and DNA-damage-inducible, beta b [K04402]
- bcl6ab (118826107): BCL6A transcription repressor b isoform X1 [K15618]
- plk3 (118826398): serine/threonine-protein kinase PLK3 isoform X1 [K08862; EC 2.7.11.21]
- insra (118826559): insulin receptor a [K04527; EC 2.7.10.1]
- ccnb3 (118826727): G2/mitotic-specific cyclin-B3 [K21771]
- irs4b (118826746): insulin receptor substrate 2 [K07187]
- gabarapb (118826752): GABA(A) receptor-associated protein b [K08341]
- smad4b (118827315): mothers against decapentaplegic homolog 4 [K04501]
- homer1b (118827500): homer protein homolog 1b isoform X1 [K15010]
- mapk1 (118827508): mitogen-activated protein kinase 1 [K04371; EC 2.7.11.24]
- araf (118827772): serine/threonine-protein kinase A-Raf [K08845; EC 2.7.11.1]

[Compounds on the reference map, across all species]
ADP; AMP; L-Glutamate; D-Glucose; Phosphatidylinositol-3,4,5-trisphosphate

[Related pathways]
- Glycolysis / Gluconeogenesis; Citrate cycle (TCA cycle); Oxidative phosphorylation; MAPK signaling pathway; Cell cycle; Ubiquitin mediated proteolysis; Autophagy - animal; Apoptosis; TGF-beta signaling pathway; Insulin signaling pathway
